# Protein homeostasis > ubiquitin-proteasome system > 26S proteasome > 20S core particle > beta-type components > component beta type-4

Organism: Hordeum vulgare
Source: MapMan bin assignment (PLAZA 5.0)

Genes assigned to this bin (1):
- Horvu_MOREX_4H01G033600

Identifier: 19.2.5.1.2.4
Parent bin: Protein homeostasis > ubiquitin-proteasome system > 26S proteasome > 20S core particle > beta-type components
